# RNA processing > pre-mRNA splicing > U2-type-intron-specific major spliceosome > U2 small nuclear ribonucleoprotein particle (snRNP) > splicing factor 3B complex > component SF3B2

Organism: Miscanthus sinensis
Source: MapMan bin assignment (PLAZA 5.0)

Genes assigned to this bin (2):
- Misin18G281900
- Misin19G276400

Identifier: 16.2.1.2.4.2
Parent bin: RNA processing > pre-mRNA splicing > U2-type-intron-specific major spliceosome > U2 small nuclear ribonucleoprotein particle (snRNP) > splicing factor 3B complex
